Organism: Olea europaea
Source: MapMan bin assignment (PLAZA 5.0)

Genes assigned to this bin (1):
- Oeu002356.1

MapMan bin: Photosynthesis > photophosphorylation > photosystem I > PS-I complex > component PsaO
Identifier: 1.1.4.2.15
Parent bin: Photosynthesis > photophosphorylation > photosystem I > PS-I complex
